Transport, Outer Membrane Porin in Streptomyces himastatinicus ATCC 53653
Subsystem of EMBL GEMs Streptomyces himastatinicus ATCC 53653, a genome-scale metabolic model of Streptomyces himastatinicus ATCC 53653. It holds 75 reactions and 1 gene.
The model file names no subsystems; reactions are grouped by the subsystem or pathway that their identifiers have in BiGG, VMH, KEGG or MetaCyc, so a group may be only a fragment of its pathway.

reaction | equation | compartment | EC | gene rule | PMID
23cAMP transport via diffusion (extracellular to periplasm) | 2',3'-Cyclic AMP [extracellular space] <-> 2',3'-Cyclic AMP [periplasm] | several | - | - | -
23cCMP transport via diffusion (extracellular to periplasm) | 2',3'-Cyclic CMP [extracellular space] <-> 2',3'-Cyclic CMP [periplasm] | several | - | - | -
23cGMP transport via diffusion (extracellular to periplasm) | 2',3'-Cyclic GMP [extracellular space] <-> 2',3'-Cyclic GMP [periplasm] | several | - | - | -
23cUMP transport via diffusion (extracellular to periplasm) | 2',3'-Cyclic UMP [extracellular space] <-> 2',3'-Cyclic UMP [periplasm] | several | - | - | -
3 hydroxyphenylacetic acid transport via diffusion extracellular to periplasm | 3 Hydroxyphenylacetic acid [extracellular space] <-> 3 Hydroxyphenylacetic acid [periplasm] | several | - | WP_009717563.1 | -
LalaDgluMdap (tripeptide) transport via diffusion (extracellular to periplasm) | L-alanine-D-glutamate-meso-2,6-diaminoheptanedioate [extracellular space] <-> L-alanine-D-glutamate-meso-2,6-diaminoheptanedioate [periplasm] | several | - | - | -
LalaDgluMdapDala (pentapeptide) transport via diffusion (extracellular to periplasm) | L-alanine-D-glutamate-meso-2,6-diaminoheptanedioate-D-alanine [extracellular space] <-> L-alanine-D-glutamate-meso-2,6-diaminoheptanedioate-D-alanine [periplasm] | several | - | - | -
4-aminobutyrate transport via diffusion (extracellular to periplasm) | 4-Aminobutanoate [extracellular space] <-> 4-Aminobutanoate [periplasm] | several | - | - | -
Acetoacetate transport via diffusion (extracellular to periplasm) | Acetoacetate [extracellular space] <-> Acetoacetate [periplasm] | several | - | - | -
Adenine transport via diffusion (extracellular to periplasm) | Adenine [extracellular space] <-> Adenine [periplasm] | several | - | - | -
Alpha-ketoglutarate transport via diffusion (extracellular to periplasm) | 2-Oxoglutarate [extracellular space] <-> 2-Oxoglutarate [periplasm] | several | - | - | -
D-alanyl-D-alanine (DalaDala) transport via diffusion (extracellular to periplasm) | D-Alanyl-D-alanine [extracellular space] <-> D-Alanyl-D-alanine [periplasm] | several | - | - | -
Allantoin transport via diffusion (extracellular to periplasm) | Allantoin [extracellular space] <-> Allantoin [periplasm] | several | - | - | -
AMP transport via diffusion (extracellular to periplasm) | AMP [extracellular space] <-> AMP [periplasm] | several | - | - | -
GlcNAc-anhMurNAc transport via diffusion (extracellular to periplasm) | N-Acetyl-D-glucosamine(anhydrous)N-Acetylmuramic acid [extracellular space] <-> N-Acetyl-D-glucosamine(anhydrous)N-Acetylmuramic acid [periplasm] | several | - | - | -
L-ascorbate transport via diffusion (extracellular to periplasm) | L-Ascorbate [extracellular space] <-> L-Ascorbate [periplasm] | several | - | - | -
Arsenite transport via diffusion (extracellular to periplasm) | Arsenite [extracellular space] <-> Arsenite [periplasm] | several | - | - | -
Butanesulfonate transport via diffusion (extracellular to periplasm) | Butanesulfonate [extracellular space] <-> Butanesulfonate [periplasm] | several | - | - | -
L-Cysteinylglycine transport via diffusion (extracellular to periplasm) | Cys-Gly [extracellular space] <-> Cys-Gly [periplasm] | several | - | - | -
Citrate transport via diffusion (extracellular to periplasm) | Citrate [extracellular space] <-> Citrate [periplasm] | several | - | - | -
Cellobiose transport transport via diffusion extracellular to periplasm | Cellobiose [extracellular space] <-> Cellobiose [periplasm] | several | - | WP_009717563.1 | -
Cellobiose transport via permease | Cellobiose [periplasm] -> Cellobiose [cytosol] | several | - | - | -
CMP transport via diffusion (extracellular to periplasm) | CMP [extracellular space] <-> CMP [periplasm] | several | - | - | -
L-carnitine transport via diffusion (extracellular to periplasm) | L-Carnitine [extracellular space] <-> L-Carnitine [periplasm] | several | - | - | -
L-cysteine transport via diffusion (extracellular to periplasm) | L-Cysteine [extracellular space] <-> L-Cysteine [periplasm] | several | - | - | -
Cytidine transport via diffusion (extracellular to periplasm) | Cytidine [extracellular space] <-> Cytidine [periplasm] | several | - | - | -
DAMP transport via diffusion (extracellular to periplasm) | DAMP [extracellular space] <-> DAMP [periplasm] | several | - | - | -
D-arabinose transport via diffusion (extracellular to periplasm) | D Arabinose [extracellular space] <-> D Arabinose [periplasm] | several | - | WP_009717563.1 | -
Decanoate transport via diffusion (extracellular to periplasm) | Decanoate (n-C10:0) [extracellular space] <-> Decanoate (n-C10:0) [periplasm] | several | - | - | -
DCMP transport via diffusion (extracellular to periplasm) | DCMP [extracellular space] <-> DCMP [periplasm] | several | - | - | -
DGMP transport via diffusion (extracellular to periplasm) | DGMP [extracellular space] <-> DGMP [periplasm] | several | - | - | -
Deoxyguanosine transport via diffusion (extracellular to periplasm) | Deoxyguanosine [extracellular space] <-> Deoxyguanosine [periplasm] | several | - | - | -
D-lactate transport via diffusion (extracellular to periplasm) | D-Lactate [extracellular space] <-> D-Lactate [periplasm] | several | - | - | -
Ethanesulfonate transport via diffusion (extracellular to periplasm) | Ethanesulfonate [extracellular space] <-> Ethanesulfonate [periplasm] | several | - | - | -
Fumarate transport via diffusion (extracellular to periplasm) | Fumarate [extracellular space] <-> Fumarate [periplasm] | several | - | - | -
Glycero-3-phosphocholine transport via diffusion (extracellular to periplasm) | Sn-Glycero-3-phosphocholine [extracellular space] <-> Sn-Glycero-3-phosphocholine [periplasm] | several | - | - | -
Glycero-3-phosphoethanolamine transport via diffusion (extracellular to periplasm) | Sn-Glycero-3-phosphoethanolamine [extracellular space] <-> Sn-Glycero-3-phosphoethanolamine [periplasm] | several | - | - | -
Glycero-3-phospho-1-inositol transport via diffusion (extracellular to periplasm) | Sn-Glycero-3-phospho-1-inositol [extracellular space] <-> Sn-Glycero-3-phospho-1-inositol [periplasm] | several | - | - | -
Glycerophosphserine transport via diffusion (extracellular to periplasm) | Glycerophosphoserine [extracellular space] <-> Glycerophosphoserine [periplasm] | several | - | - | -
D-galactonate transport via diffusion (extracellular to periplasm) | D-Galactonate [extracellular space] <-> D-Galactonate [periplasm] | several | - | - | -
D-glucarate transport via diffusion (extracellular to periplasm) | D-Glucarate [extracellular space] <-> D-Glucarate [periplasm] | several | - | - | -
L-glutamine transport via diffusion (extracellular to periplasm) | L-Glutamine [extracellular space] <-> L-Glutamine [periplasm] | several | - | - | -
Glycine betaine transport via diffusion (extracellular to periplasm) | Glycine betaine [extracellular space] <-> Glycine betaine [periplasm] | several | - | - | -
GMP transport via diffusion (extracellular to periplasm) | GMP [extracellular space] <-> GMP [periplasm] | several | - | - | -
Guanosine transport via diffusion (extracellular to periplasm) | Guanosine [extracellular space] <-> Guanosine [periplasm] | several | - | - | -
H2O transport via diffusion (extracellular to periplasm) | H2O [extracellular space] <-> H2O [periplasm] | several | - | none (spontaneous) | -
Citrate transport via diffusion extracellular to periplasm | Isocitrate [extracellular space] <-> Isocitrate [periplasm] | several | - | - | -
IMP transport via diffusion (extracellular to periplasm) | IMP [extracellular space] <-> IMP [periplasm] | several | - | - | -
Isethionate transport via diffusion (extracellular to periplasm) | Isethionic acid [extracellular space] <-> Isethionic acid [periplasm] | several | - | - | -
L-lactate transport via diffusion (extracellular to periplasm) | L-Lactate [extracellular space] <-> L-Lactate [periplasm] | several | - | - | -
D-Malate transport via diffusion (extracellular to periplasm) | D-Malate [extracellular space] <-> D-Malate [periplasm] | several | - | - | -
Malate transport via diffusion (extracellular to periplasm) | L-Malate [extracellular space] <-> L-Malate [periplasm] | several | - | - | -
Melibiose transport via diffusion (extracellular to periplasm) | Melibiose [extracellular space] <-> Melibiose [periplasm] | several | - | - | -
Magnesium (Mg+2) transport via diffusion (extracellular to periplasm) | Magnesium [extracellular space] <-> Magnesium [periplasm] | several | - | - | -
Manganese (Mn+2) transport via diffusion (extracellular to periplasm) | Mn2+ [extracellular space] <-> Mn2+ [periplasm] | several | - | - | -
Ammonia transport via diffusion (extracellular to periplasm) | Ammonium [extracellular space] <-> Ammonium [periplasm] | several | - | none (spontaneous) | -
Nickel transport via diffusion (extracellular to periplasm) | Nickel [extracellular space] <-> Nickel [periplasm] | several | - | - | -
Oxaloacetate transport via diffusion extracellular to periplasm | Oxaloacetate [extracellular space] <-> Oxaloacetate [periplasm] | several | 5.3.2.2 | - | -
Octanoate transport via diffusion (extracellular to periplasm) | Octanoate (n-C8:0) [extracellular space] <-> Octanoate (n-C8:0) [periplasm] | several | - | - | -
Orotate transport via diffusion (extracellular to periplasm) | Orotate [extracellular space] <-> Orotate [periplasm] | several | - | - | -
Propionate transport via diffusion | Propionate (n-C3:0) [extracellular space] <-> Propionate (n-C3:0) [periplasm] | several | - | - | -
L-Prolinylglycine transport via diffusion (extracellular to periplasm) | L-Prolinylglycine [extracellular space] <-> L-Prolinylglycine [periplasm] | several | - | - | -
Putrescine transport via diffusion (extracellular to periplasm) | Putrescine [extracellular space] <-> Putrescine [periplasm] | several | - | - | -
Raffinose transport transport via diffusion extracellular to periplasm | Raffinose [extracellular space] <-> Raffinose [periplasm] | several | - | WP_009717563.1 | -
Ribose transport via diffusion (extracellular to periplasm) | D-Ribose [extracellular space] <-> D-Ribose [periplasm] | several | - | - | -
Salicin transport transport via diffusion extracellular to periplasm | Salicin [extracellular space] <-> Salicin [periplasm] | several | - | WP_009717563.1 | -
Shikimate transport via diffusion (extracellular to periplasm) | Shikimate [extracellular space] <-> Shikimate [periplasm] | several | - | - | -
Succinate transport via diffusion (extracellular to periplasm) | Succinate [extracellular space] <-> Succinate [periplasm] | several | - | - | -
Sulfoaceate transport via diffusion (extracellular to periplasm) | Sulfoacetate [extracellular space] <-> Sulfoacetate [periplasm] | several | - | - | -
D-tartrate transport via diffusion (extracellular to periplasm) | D-tartrate [extracellular space] <-> D-tartrate [periplasm] | several | - | - | -
UMP transport via diffusion (extracellular to periplasm) | UMP [extracellular space] <-> UMP [periplasm] | several | - | - | -
Uracil transport via diffusion (extracellular to periplasm) | Uracil [extracellular space] <-> Uracil [periplasm] | several | - | - | -
XMP transport via diffusion (extracellular to periplasm) | Xanthosine 5'-phosphate [extracellular space] <-> Xanthosine 5'-phosphate [periplasm] | several | - | - | -
D-xylose transport via diffusion (extracellular to periplasm) | D-Xylose [extracellular space] <-> D-Xylose [periplasm] | several | - | - | -
Zinc (Zn+2) transport via diffusion (extracellular to periplasm) | Zinc [extracellular space] <-> Zinc [periplasm] | several | - | - | -